Pathway: beta-Lactam resistance - Limnobaculum zhutongyuii
KEGG pathway prag01501
Organism: Limnobaculum zhutongyuii (Prokaryotes > Bacteria > Enterobacteria > Limnobaculum)
Genes are placed on KEGG's reference pathway by orthology. The organism may not use every step.
Class: Human Diseases > Drug resistance: antimicrobial

[Interactions and regulation (reference wiring, genes placed by orthology)]
* UDPMurNAc(oyl-L-Ala-D-gamma-Glu-L-Lys-D-Ala-D-Ala) inhibits EKN56_08930 [ampR].
* ompC/EKN56_13160 [ompF] activates beta-Lactam antibiotics.
* beta-Lactam antibiotics inhibits EKN56_18835 [mrcA], EKN56_10960 [mrdA], ftsI and the complex of EKN56_11480 [acrB]/EKN56_03430 [acrB] + EKN56_11475 [acrA] + tolC/EKN56_07620 [tolC].
* beta-Lactam antibiotics indirectly activates ampG.
* ampG indirectly activates nagZ.
* nagZ indirectly inhibits EKN56_08930 [ampR].

[Genes]
* EKN56_13160: porin [K09476]
* ompC (EKN56_04970): porin OmpC [K09476]
* ampG (EKN56_06255): muropeptide MFS transporter AmpG [K08218]
* nagZ (EKN56_06890): beta-N-acetylhexosaminidase [K01207; EC 3.2.1.52]
* EKN56_08930: LysR family transcriptional regulator [K17850]
* EKN56_11045: RNA ligase RtcB family protein [K18148]
* EKN56_11475: efflux RND transporter periplasmic adaptor subunit [K03585]
* EKN56_11480: efflux RND transporter permease subunit [K18138]
* EKN56_03430: efflux RND transporter permease subunit [K18138]
* tolC (EKN56_15465): outer membrane channel protein TolC [K12340]
* EKN56_07620: TolC family protein [K12340]
* EKN56_18835: PBP1A family penicillin-binding protein [K05366; EC 2.4.99.28, 3.4.16.4]
* EKN56_10960: penicillin-binding protein 2 [K05515; EC 3.4.16.4]
* ftsI (EKN56_13935): peptidoglycan glycosyltransferase FtsI [K03587; EC 3.4.16.4]
